L-histidine biosynthesis in Terasakiella magnetica

Class: Amino-acid biosynthesis. Proteins placed by automatic annotation (unreviewed entries).

Sub-pathway: L-histidine from 5-phospho-alpha-D-ribose 1-diphosphate
Step 1 of 9: ATP phosphoribosyltransferase (EC 2.4.2.17). Genes: hisG (MTBPR1_30127, A0A1C3RHJ5), hisG (MTBPR1_30154, A0A1C3RHU7)
  1-(5-phospho-beta-D-ribosyl)-ATP + diphosphate = 5-phospho-alpha-D-ribose 1-diphosphate + ATP [RHEA:18473]
Step 2 of 9: phosphoribosyl-ATP diphosphatase (EC 3.6.1.31). Genes: hisE (MTBPR1_20108, A0A1C3RG49)
  1-(5-phospho-beta-D-ribosyl)-ATP + H2O = 1-(5-phospho-beta-D-ribosyl)-5'-AMP + diphosphate + H(+) [RHEA:22828]
Step 3 of 9: phosphoribosyl-AMP cyclohydrolase (EC 3.5.4.19); phosphoribosyl-ATP diphosphatase (EC 3.6.1.31). Genes: hisI (MTBPR1_10126, A0A1C3RC73)
  1-(5-phospho-beta-D-ribosyl)-5'-AMP + H2O = 1-(5-phospho-beta-D-ribosyl)-5-[(5-phospho-beta-D-ribosylamino)methylideneamino]imidazole-4-carboxamide [RHEA:20049]
  1-(5-phospho-beta-D-ribosyl)-ATP + H2O = 1-(5-phospho-beta-D-ribosyl)-5'-AMP + diphosphate + H(+) [RHEA:22828]
Step 4 of 9: 1-(5-phosphoribosyl)-5-[(5-phosphoribosylamino)methylideneamino]imidazole-4-carboxamide isomerase (EC 5.3.1.16). Genes: hisA (MTBPR1_20110, A0A1C3RGD3)
  1-(5-phospho-beta-D-ribosyl)-5-[(5-phospho-beta-D-ribosylamino)methylideneamino]imidazole-4-carboxamide = 5-[(5-phospho-1-deoxy-D-ribulos-1-ylimino)methylamino]-1-(5-phospho-beta-D-ribosyl)imidazole-4-carboxamide [RHEA:15469]
Step 5 of 9: imidazole glycerol-phosphate synthase (EC 4.3.2.10). Genes: hisF (MTBPR1_20109, A0A1C3RG83)
  5-[(5-phospho-1-deoxy-D-ribulos-1-ylimino)methylamino]-1-(5-phospho-beta-D-ribosyl)imidazole-4-carboxamide + L-glutamine = D-erythro-1-(imidazol-4-yl)glycerol 3-phosphate + 5-amino-1-(5-phospho-beta-D-ribosyl)imidazole-4-carboxamide + L-glutamate + H(+) [RHEA:24793]
Step 5 of 9: imidazole glycerol-phosphate synthase (EC 4.3.2.10); glutaminase (EC 3.5.1.2). Genes: hisH (MTBPR1_20111, A0A1C3RG36), hisH (MTBPR1_20070, A0A1C3RG98)
  5-[(5-phospho-1-deoxy-D-ribulos-1-ylimino)methylamino]-1-(5-phospho-beta-D-ribosyl)imidazole-4-carboxamide + L-glutamine = D-erythro-1-(imidazol-4-yl)glycerol 3-phosphate + 5-amino-1-(5-phospho-beta-D-ribosyl)imidazole-4-carboxamide + L-glutamate + H(+) [RHEA:24793]
  L-glutamine + H2O = L-glutamate + NH4(+) [RHEA:15889]
Step 6 of 9: imidazoleglycerol-phosphate dehydratase (EC 4.2.1.19). Genes: hisB (MTBPR1_20114, A0A1C3RG33)
  D-erythro-1-(imidazol-4-yl)glycerol 3-phosphate = 3-(imidazol-4-yl)-2-oxopropyl phosphate + H2O [RHEA:11040]
Step 7 of 9: histidinol-phosphate transaminase (EC 2.6.1.9). Genes: hisC (MTBPR1_100114, A0A1C3RDV3)
  L-histidinol phosphate + 2-oxoglutarate = 3-(imidazol-4-yl)-2-oxopropyl phosphate + L-glutamate [RHEA:23744]
Step 9 of 9: histidinol dehydrogenase (EC 1.1.1.23). Genes: hisD (MTBPR1_30126, A0A1C3RHJ7)
  L-histidinol + 2 NAD(+) + H2O = L-histidine + 2 NADH + 3 H(+) [RHEA:20641]

Not placed at a step:
Other members. Genes: hisZ (MTBPR1_80080, A0A1C3RL65)
